L-tryptophan biosynthesis in Apibacter mensalis

Class: Amino-acid biosynthesis. Proteins placed by automatic annotation (unreviewed entries).

Sub-pathway: L-tryptophan from chorismate
Step 3 of 5: phosphoribosylanthranilate isomerase (EC 5.3.1.24). Genes: trpF (Ga0061079_10678, A0A0X3APZ0)
  N-(5-phospho-beta-D-ribosyl)anthranilate = 1-(2-carboxyphenylamino)-1-deoxy-D-ribulose 5-phosphate [RHEA:21540]
Step 4 of 5: indole-3-glycerol-phosphate synthase (EC 4.1.1.48). Genes: Ga0061079_10679 (A0A0X3APM3)
  1-(2-carboxyphenylamino)-1-deoxy-D-ribulose 5-phosphate + H(+) = (1S,2R)-1-C-(indol-3-yl)glycerol 3-phosphate + CO2 + H2O [RHEA:23476]
Step 5 of 5: tryptophan synthase (EC 4.2.1.20). Genes: trpB (Ga0061079_10685, A0A0X3APK2), trpA (Ga0061079_10677, A0A0X3APM9)
  (1S,2R)-1-C-(indol-3-yl)glycerol 3-phosphate + L-serine = D-glyceraldehyde 3-phosphate + L-tryptophan + H2O [RHEA:10532]
